# Protein biosynthesis > aminoacyl-tRNA synthetase activities > threonine-tRNA ligase

Organism: Trochodendron aralioides
Source: MapMan bin assignment (PLAZA 5.0)

Genes assigned to this bin (3):
- TAR626G0907
- TAR629G0005
- TAR629G2761

Identifier: 17.2.19
Parent bin: Protein biosynthesis > aminoacyl-tRNA synthetase activities
